Protoporphyrin-IX biosynthesis in Paracoccus gahaiensis

Class: Porphyrin-containing compound metabolism. Proteins placed by automatic annotation (unreviewed entries).

Sub-pathway: 5-aminolevulinate from glycine
Step 1 of 1: 5-aminolevulinate synthase (EC 2.3.1.37). Genes: hemA (FA743_02295, A0A4U0S0D4)
  succinyl-CoA + glycine + H(+) = 5-aminolevulinate + CO2 + CoA [RHEA:12921]

Sub-pathway: coproporphyrinogen-III from 5-aminolevulinate
Step 1 of 4: porphobilinogen synthase (EC 4.2.1.24). Genes: hemB (FA743_10895, A0A4U0R9S9)
  2 5-aminolevulinate = porphobilinogen + 2 H2O + H(+) [RHEA:24064]
Step 2 of 4: hydroxymethylbilane synthase (EC 2.5.1.61). Genes: hemC (FA743_01175, A0A4U0RFG7)
  4 porphobilinogen + H2O = hydroxymethylbilane + 4 NH4(+) [RHEA:13185]
Step 4 of 4: uroporphyrinogen decarboxylase (EC 4.1.1.37). Genes: hemE (FA743_01170, A0A4U0RFT4)
  uroporphyrinogen III + 4 H(+) = coproporphyrinogen III + 4 CO2 [RHEA:19865]

Sub-pathway: protoporphyrinogen-IX from coproporphyrinogen-III (AdoMet route)
Step 1 of 1: coproporphyrinogen dehydrogenase (EC 1.3.98.3). Genes: hemN (FA743_04360, A0A4U0RDJ5)
  coproporphyrinogen III + 2 S-adenosyl-L-methionine = protoporphyrinogen IX + 2 5'-deoxyadenosine + 2 L-methionine + 2 CO2 [RHEA:15425]

Sub-pathway: protoporphyrin-IX from protoporphyrinogen-IX
Step 1 of 1. Genes: FA743_08000 (A0A4U0RAD6)
  protoporphyrinogen IX + 3 A = protoporphyrin IX + 3 AH2 [RHEA:62000]
